Organism: Mus musculus (translated from human by orthology)

Regulation collected from pathway and interaction resources:
1. Jak2 (Tyrosine-protein kinase JAK2) acts on [this gene product] [BioGRID, HINT, HPRD, InnateDB, Lit-BM-17, NetPath, PhosphoPoint, SPIKE, Wang; PMID 10455112, 11713228, 11971965, 28258213, 10064597, 10421843, 19287004, 9202126, 9344848, 11314018, 14522994, 18508766, 10975987]
2. Jak1 acts on [this gene product] [HINT, HPRD, KEGG, NetPath, PhosphoPoint, SPIKE, Wang; PMID 11133764, 29674694, 10707961, 10950967, 10856136]
3. Axl (Tyrosine-protein kinase receptor UFO) activates [this gene product] [HPRD, PhosphoPoint, SignaLink3; PMID 12470648, 23331499]
4. Csf1r (Macrophage colony-stimulating factor 1 receptor) acts on [this gene product] [HINT, HPRD, Lit-BM-17, PhosphoPoint; PMID 10022833, 11297560]
5. Erbb2 (Receptor tyrosine-protein kinase erbB-2) acts on [this gene product] [DOMINO, HINT, PhosphoPoint, SPIKE; PMID 16273093, 22973453]
6. Fyn (Tyrosine-protein kinase Fyn) acts on [this gene product] [HPRD, PhosphoPoint, SPIKE; PMID 10022833, 16713569]
7. Igf1r acts on [this gene product] [BioGRID, HPRD, PhosphoPoint; PMID 32700452, 9727029]
8. Insr (Insulin receptor) acts on [this gene product] [BioGRID, HINT, HPRD, Li2012, PhosphoPoint; PMID 11342531, 15169905]
9. Irf1 (Interferon regulatory factor 1) activates [this gene product] [HINT, Wang; PMID 15545275, 19482358]
10. Jak3 acts on [this gene product] [BioGRID, HPRD, PhosphoPoint, Wang; PMID 27144517, 11133764]
11. Ptpn6 (Tyrosine-protein phosphatase non-receptor type 6) activates [this gene product] [SIGNOR, SignaLink3; PMID 14551136, 23331499]
12. Src (Proto-oncogene tyrosine-protein kinase Src) inhibits [this gene product] [PhosphoSite, SIGNOR, Sparser; PMID 31101761, 31557897]
13. Blk (Tyrosine-protein kinase Blk) inhibits [this gene product] [PhosphoSite, SIGNOR; PMID 31101761]
14. Egfr (Epidermal growth factor receptor) acts on [this gene product] [CancerCellMap, HPRD, NetPath, PhosphoPoint, SPIKE, Wang; PMID 12070153]
15. Flt3 acts on [this gene product] [HPRD, PhosphoPoint; PMID 10022833]
16. Itk acts on [this gene product] [HPRD, PhosphoPoint; PMID 10022833]
17. Kat2a (Histone acetyltransferase KAT2A) activates [this gene product] [SPIKE; PMID 19339690]
18. Kit (Mast/stem cell growth factor receptor Kit) activates [this gene product] [CancerCellMap, Cui2007, HPRD, Lit-BM-17, NetPath, PhosphoPoint, SPIKE, Wang; PMID 10022833]
19. Lyn (Tyrosine-protein kinase Lyn) inhibits [this gene product] [PhosphoSite, SIGNOR; PMID 31101761]
20. Myc (Myc proto-oncogene protein) inhibits [this gene product] [SPIKE; PMID 17093053]
21. Pdgfrb (Platelet-derived growth factor receptor beta) acts on [this gene product] [HPRD, PhosphoPoint; PMID 10022833]
22. Pim2 acts on [this gene product] [HPRD, PhosphoPoint; PMID 11854514]
23. Stat1 activates (majority of sources) or inhibits [this gene product] [SPIKE, Wang; PMID 15240659]
24. Tec acts on [this gene product] [HPRD, Lit-BM-17, PhosphoPoint; PMID 9341160]
25. Tek acts on [this gene product] [HPRD, PhosphoPoint; PMID 10022833]
26. Yes1 (Tyrosine-protein kinase Yes) activates (majority of sources) or inhibits [this gene product] [PhosphoSite, SIGNOR; PMID 31101761]
27. Signalling regulators without a cited paper, each activates [this gene product]: Ccl11, Ccl7, Ets1, Il13, Il2, Kitlg, Ndrg2, Stat4, Stat5a, Stat5b, Tlr2 [Wang]
28. Signalling regulators without a cited paper, each inhibits [this gene product]: Pias4 [Wang]
29. Stat1 induces transcription of [this gene product] [ExTRI, KEGG, PAZAR, Pavlidis2021, SIGNOR, DoRothEA confidence A; PMID 10820262, 12193701, 12438448, 19482358, 24963279]
30. Irf1 (Interferon regulatory factor 1) induces transcription of [this gene product] [ExTRI, GEREDB, JASPAR, SIGNOR, TRRUST, DoRothEA confidence A; PMID 10820262, 19482358, 20644166]
31. Egr1 (Early growth response protein 1) induces transcription of [this gene product] [ExTRI, NTNU.Curated, PAZAR, Pavlidis2021, DoRothEA confidence D; PMID 15545275]
32. Ets1 (Protein C-ets-1) represses transcription of [this gene product] [ExTRI, NTNU.Curated, PAZAR, RegNetwork, TRED, DoRothEA confidence A; PMID 15199062]
33. Gli1 (Transcription activator GLI1) induces transcription of [this gene product] [ExTRI, NTNU.Curated, TRRUST, DoRothEA confidence D; PMID 24058673]
34. Gli2 (Transcription activator GLI2) induces transcription of [this gene product] [ExTRI, NTNU.Curated, TRRUST, DoRothEA confidence D; PMID 24058673]
35. Hif1a (Hypoxia-inducible factor 1-alpha) induces transcription of [this gene product] [RegNetwork, TRED, TRRUST, DoRothEA confidence A; PMID 20003295]
36. Sp1 induces transcription of [this gene product] [ExTRI, GEREDB, HOCOMOCO, JASPAR, TRRUST, DoRothEA confidence A; PMID 20644166]
37. Phosphorylation at Tyr81 by Src [PhosphoSite, SIGNOR, Sparser; PMID 31557897, 31101761]; Yes1 [PhosphoSite, SIGNOR; PMID 31101761]; Blk [PhosphoSite, SIGNOR; PMID 31101761]; Lyn [PhosphoSite, SIGNOR; PMID 31101761]
38. Binding partners, no direction known: Commd1 [HPRD, SPIKE; PMID 17183367]; Crk [HINT, Lit-BM-17; PMID 10022833, 25814554]; Eloc [HINT, HPRD, IntAct, Lit-BM-17, SPIKE; PMID 16643902, 17183367, 29991678, 10051596, 21119685, 22787435]; Ephb2 [KEGG]; Gab2 [Cui2007, Wang]; Grb2 [HPRD, NetPath, Wang; PMID 10022833]; Gsk3b [KEGG]; Map3k5 [HINT, InnateDB; PMID 16407264, 19287004]; Mapk1 [KEGG]; Met [HINT, Lit-BM-17; PMID 25728680, 24728074]; Mtor [KEGG]; Pdcd1 [BioGRID, InnateDB; PMID 21263070]; Pik3r1 [HPRD, Lit-BM-17; PMID 10022833, 25814554]; Tirap [BioGRID, HPRD, InnateDB; PMID 16415872]; Vav2 [CancerCellMap, Cui2007, HPRD, Wang; PMID 10022833]

Target: Socs1
Identifier: O35716
Protein name: Suppressor of cytokine signaling 1